# Protein modification > phosphorylation > TKL protein kinase superfamily > LRR-XIII protein kinase families > protein kinase (LRR-XIIIa)

Organism: Trifolium pratense
Source: MapMan bin assignment (PLAZA 5.0)

Genes assigned to this bin (2):
- TPR.G17272
- TPR.G38402

Identifier: 18.4.1.13.1
Parent bin: Protein modification > phosphorylation > TKL protein kinase superfamily > LRR-XIII protein kinase families
